Organism: Lupinus albus
Source: MapMan bin assignment (PLAZA 5.0)

Pre-assembly (16):
Lalb_Chr13g0301111, Lalb_Chr12g0208781, Lalb_Chr12g0199061, Lalb_Chr05g0219691, Lalb_Chr17g0344101, Lalb_Chr14g0374551, Lalb_Chr20g0110281, Lalb_Chr21g0316351, Lalb_Chr25g0286701, Lalb_Chr12g0200461, Lalb_Chr01g0007411, Lalb_Chr16g0383601, Lalb_Chr16g0380051, Lalb_Chr14g0374351, Lalb_Chr05g0214811, Lalb_Chr07g0195541

Transamidase complex (7):
Lalb_Chr12g0199101, Lalb_Chr09g0333281, Lalb_Chr13g0291091, Lalb_Chr16g0389751, Lalb_Chr08g0234301, Lalb_Chr13g0300491, Lalb_Chr03g0041571

MapMan bin: Protein modification > lipidation > glycophosphatidylinositol (GPI) anchor addition
Identifier: 18.3.4
Parent bin: Protein modification > lipidation
Child terms with annotated genes: Protein modification > lipidation > glycophosphatidylinositol (GPI) anchor addition > GPI pre-assembly (16); Protein modification > lipidation > glycophosphatidylinositol (GPI) anchor addition > GPI transamidase complex (7)
